Organism: Altericroceibacterium indicum. Proteins placed by automatic annotation (unreviewed entries).

Sub-pathway: 5-phospho-alpha-D-ribose 1-diphosphate from D-ribose 5-phosphate (route I)
Step 1 of 1: ribose-phosphate diphosphokinase (EC 2.7.6.1). Genes: prs (GRI39_12480, A0A845AIB4)
  D-ribose 5-phosphate + ATP = 5-phospho-alpha-D-ribose 1-diphosphate + AMP + H(+) [RHEA:15609]

Pathway: 5-phospho-alpha-D-ribose 1-diphosphate biosynthesis (metabolic intermediate biosynthesis) in Altericroceibacterium indicum.
